Alanine and Aspartate Metabolism in Desulfovibrio desulfuricans ND132
Subsystem of EMBL GEMs Desulfovibrio desulfuricans ND132, a genome-scale metabolic model of Desulfovibrio desulfuricans ND132. It holds 6 reactions and 13 genes.
The model file names no subsystems; reactions are grouped by the subsystem or pathway that their identifiers have in BiGG, VMH, KEGG or MetaCyc, so a group may be only a fragment of its pathway.

1. Alanine racemase, EC 5.1.1.1
   L-Alanine <-> D-Alanine  (cytosol)
   Genes: WP_014322379.1

2. L-alanine transaminase, EC 2.6.1.2
   2-Oxoglutarate + L-Alanine <-> L-Glutamate + Pyruvate  (cytosol)
   Genes: WP_014321225.1 or WP_014321454.1 or WP_014321756.1 or WP_014321775.1

3. Aspartate transaminase, EC 2.6.1.1
   2-Oxoglutarate + L-Aspartate <-> L-Glutamate + Oxaloacetate  (cytosol)
   Genes: WP_014321105.1 or WP_014321693.1 or WP_014321756.1 or WP_014322362.1 or WP_014322797.1 or WP_014323245.1

4. L-asparaginase, EC 3.5.1.38
   L-Asparagine + H2O -> L-Aspartate + Ammonium  (cytosol)
   Genes: WP_014322612.1

5. L-aspartate oxidase, EC 1.4.3.2
   L-Aspartate + H2O + O2 -> Hydrogen peroxide + Ammonium + Oxaloacetate  (cytosol)
   Genes: WP_014321023.1

6. L-aspartase, EC 4.3.1.1
   L-Aspartate -> Fumarate + Ammonium  (cytosol)
   Genes: WP_014321644.1